Sulfur metabolism in Streptococcus halitosis
Subsystem of 2172545.9 (emmamglass/ProbioticsAndWomensHealth), a genome-scale metabolic model of Streptococcus halitosis. It holds 4 reactions and 4 genes.
The model file names no subsystems; reactions are grouped by the subsystem or pathway that their identifiers have in BiGG, VMH, KEGG or MetaCyc, so a group may be only a fragment of its pathway.
The model names genes by KEGG entries, such as sor:SOR_1280. These are probably homologs, not this organism's own genes.

- H2O + 3-phosphoadenylylsulfate => Phosphate + APS in the cytosol. 3'-Phospho-5'-Adenylyl Sulfate 3'-Phosphohydrolase (EC 3.1.3.7), encoded by sor:SOR_1280 or roc:HF520_08895.
- HCN + H2S2O3 <=> Thiocyanate + H+ + Sulfite in the cytosol. thiosulfate:cyanide sulfurtranserase (EC 2.8.1.1), encoded by frc:KX01_414.
- Alkanesulfonate + O2 + FMNH2 <=> H2O + FMN + Sulfite + RCHO in the cytosol. alkanesulfonate, reduced-FMN:oxygen oxidoreductase (EC 1.14.14.5), encoded by pam:PANA_1376.
- H2O + Homocysteine => NH3 + H+ + 2-Oxobutyrate + H2S in the cytosol. L-Homocysteine Hydrogen-Sulfide-Lyase (Deaminating; 2-Oxobutanoate-Forming) (EC 4.4.1.2), no gene assigned.

Genes: sor:SOR_1280, roc:HF520_08895, frc:KX01_414, pam:PANA_1376